Pyrimidine biosynthesis in Ottowia oryzae KADR8-3

Genome GCF_003008535.1 (Betaproteobacteria); 10 of 10 orthologous groups present.

- PyrB, Asparta (COG0540; Hte carbamoyltransferase, catalytic subunit): C6570_RS06895 (WP_106702563.1, 320 aa)
- PyrC, Dihydroorotase (COG0418; EC 3.5.2.3): C6570_RS06295 (WP_106704546.1, 346 aa)
  (S)-dihydroorotate + H2O = N-carbamoyl-L-aspartate + H(+)
- AllB, Dihydroorotase (COG0044; EC 3.5.2.3): C6570_RS06905 (WP_106702565.1, 435 aa)
  (S)-dihydroorotate + H2O = N-carbamoyl-L-aspartate + H(+)
- PyrD, Dihydroorotate dehydrogenase (COG0167; EC 1.3.5.2): C6570_RS12300 (WP_106703474.1, 354 aa)
  (S)-dihydroorotate + a quinone = orotate + a quinol
- PyrE, Orotate phosphoribosyltransferase (COG0461; EC 2.4.2.10): C6570_RS02095 (WP_106701620.1, 235 aa)
  orotidine 5'-phosphate + diphosphate = orotate + 5-phospho-alpha-D-ribose 1-diphosphate
- PyrF, Orotidine-5'-phosphate decarboxylase (COG0284; EC 4.1.1.23): C6570_RS04625 (WP_106702177.1, 283 aa)
  orotidine 5'-phosphate + H(+) = UMP + CO2
- Adk, Adenylate kinase (COG0563; EC 2.7.4.3): C6570_RS16210 (WP_106704139.1, 218 aa)
  AMP + ATP = 2 ADP
- PyrH, Uridylate kinase (COG0528; EC 2.7.4.22): C6570_RS14075 (WP_106704710.1, 240 aa)
  UMP + ATP = UDP + ADP
- Ndk, Nucleoside diphosphate kinase (COG0105; EC 2.7.4.6): C6570_RS13485 (WP_106703677.1, 141 aa)
  (1) a ribonucleoside 5'-diphosphate + ATP = a ribonucleoside 5'-triphosphate + ADP. (2) a 2'-deoxyribonucleoside 5'-diphosphate + ATP = a 2'-deoxyribonucleoside 5'-triphosphate + ADP
- PyrG, CTP synthase (UTP-ammonia lyase) (COG0504; EC 6.3.4.2): C6570_RS12515 (WP_106703511.1, 569 aa)
  UTP + L-glutamine + ATP + H2O = CTP + L-glutamate + ADP + phosphate + 2 H(+)
